Pyrimidine degradation in Haladaptatus halobius PSR5

Genome GCF_020618475.1 (Euryarchaeota); 7 of 7 orthologous groups present.

- SsuD, Pyrimidine monooxygenase RutA (COG2141; EC 1.14.99.46): LIW51_RS00795 (WP_227375365.1, 326 aa), LIW51_RS02880 (WP_227375739.1, 316 aa), LIW51_RS05295 (WP_227376174.1, 333 aa), LIW51_RS08925 (WP_227373686.1, 317 aa), LIW51_RS10170 (WP_227374029.1, 450 aa), LIW51_RS16765 (WP_227377617.1, 339 aa), LIW51_RS19535 (WP_227378109.1, 343 aa), LIW51_RS19790 (WP_227378156.1, 312 aa), LIW51_RS19800 (WP_227378158.1, 329 aa), LIW51_RS21410 (WP_227377053.1, 334 aa), LIW51_RS23365 (WP_227377482.1, 290 aa), LIW51_RS23510 (WP_227377510.1, 316 aa), LIW51_RS23630 (WP_227377531.1, 324 aa), LIW51_RS24715 (WP_227378797.1, 325 aa), LIW51_RS25535 (WP_227378937.1, 327 aa), LIW51_RS25640 (WP_227378958.1, 332 aa), LIW51_RS26330 (WP_227378416.1, 345 aa), LIW51_RS27635 (WP_227378648.1, 344 aa), LIW51_RS28505 (WP_227379394.1, 342 aa), LIW51_RS28845 (WP_227379460.1, 331 aa), LIW51_RS30650 (WP_227379830.1, 387 aa), LIW51_RS32865 (WP_227379692.1, 321 aa), LIW51_RS33820 (WP_227380396.1, 317 aa), LIW51_RS33855 (WP_227380402.1, 329 aa), LIW51_RS34500 (WP_227380516.1, 334 aa), LIW51_RS35575 (WP_227380260.1, 329 aa)
- PncA, Ureidoacrylate amidohydrolase (COG1335; EC 3.5.1.110): LIW51_RS00485 (WP_227375308.1, 190 aa), LIW51_RS17440 (WP_227377739.1, 188 aa), LIW51_RS33940 (WP_227380419.1, 206 aa)
- RidA, Enamine deaminase RidA (COG0251; EC 3.5.99.10): LIW51_RS16610 (WP_227375199.1, 126 aa), LIW51_RS20080 (WP_227378206.1, 126 aa), LIW51_RS20160 (WP_227378296.1, 126 aa), LIW51_RS22985 (WP_227377414.1, 129 aa), LIW51_RS23375 (WP_227377484.1, 140 aa), LIW51_RS23735 (WP_227377552.1, 126 aa), LIW51_RS24085 (WP_227378677.1, 128 aa), LIW51_RS28910 (WP_227379473.1, 126 aa)
- NfnB, Malonic semialdehyde reductase (COG0778; EC 1.1.1.298): LIW51_RS14930 (WP_227374893.1, 221 aa), LIW51_RS22570 (WP_227377333.1, 515 aa)
- YdfG, 3-hydroxy acid dehydrogenase (COG4221; 1.1.1.298;EC 1.1.1.381): LIW51_RS05410 (WP_227376196.1, 246 aa), LIW51_RS19755 (WP_227378149.1, 248 aa), LIW51_RS33235 (WP_227379752.1, 249 aa)
- RutF, NADH-flavin reductase (COG1853; EC 1.5.1.42): LIW51_RS02555 (WP_227375682.1, 194 aa)
- UraA, Xanthine/uracil permease (COG2233): LIW51_RS07795 (WP_227376627.1, 532 aa), LIW51_RS26470 (WP_227378442.1, 459 aa)
